Nitrate reduction (assimilation) in Mycolicibacterium rhodesiae NBB3

Class: Nitrogen metabolism. Proteins placed by automatic annotation (unreviewed entries).

Member: assimilatory sulfite reductase (ferredoxin) (EC 1.8.7.1). Genes: MycrhN_1464 (G8RGW5)
  hydrogen sulfide + 6 oxidized [2Fe-2S]-[ferredoxin] + 3 H2O = sulfite + 6 reduced [2Fe-2S]-[ferredoxin] + 7 H(+) [RHEA:23132]
